Glycolate biosynthesis in Aerophototrophica crusticola

Class: Organic acid metabolism. Proteins placed by automatic annotation (unreviewed entries).

Sub-pathway: glycolate from 2-phosphoglycolate
Step 1 of 1: phosphoglycolate phosphatase (EC 3.1.3.18). Genes: gph (HHL28_04870, A0A858R539)
  2-phosphoglycolate + H2O = glycolate + phosphate [RHEA:14369]
